MapMan bin: Cytoskeleton organisation > actin and tubulin folding > post-CCT Tubulin folding pathway > TFC tubulin folding cofactors
Species: Daucus carota
Database: MapMan bin assignment (PLAZA 5.0)
Identifier: 20.3.3.1
Parent bin: Cytoskeleton organisation > actin and tubulin folding > post-CCT Tubulin folding pathway
Child terms with annotated genes: Cytoskeleton organisation > actin and tubulin folding > post-CCT Tubulin folding pathway > TFC tubulin folding cofactors > cofactor (TFC-A) (2); Cytoskeleton organisation > actin and tubulin folding > post-CCT Tubulin folding pathway > TFC tubulin folding cofactors > cofactor (TFC-B) (1); Cytoskeleton organisation > actin and tubulin folding > post-CCT Tubulin folding pathway > TFC tubulin folding cofactors > cofactor (TFC-C) (1); Cytoskeleton organisation > actin and tubulin folding > post-CCT Tubulin folding pathway > TFC tubulin folding cofactors > cofactor (TFC-D) (1); Cytoskeleton organisation > actin and tubulin folding > post-CCT Tubulin folding pathway > TFC tubulin folding cofactors > cofactor (TFC-E) (2)

Cytoskeleton organisation > actin and tubulin folding > post-CCT Tubulin folding pathway > TFC tubulin folding cofactors > cofactor (TFC-A) (2):
- DCAR_002240
- DCAR_002257

Cytoskeleton organisation > actin and tubulin folding > post-CCT Tubulin folding pathway > TFC tubulin folding cofactors > cofactor (TFC-B) (1):
DCAR_001099

Cytoskeleton organisation > actin and tubulin folding > post-CCT Tubulin folding pathway > TFC tubulin folding cofactors > cofactor (TFC-C) (1):
- DCAR_003483

Cytoskeleton organisation > actin and tubulin folding > post-CCT Tubulin folding pathway > TFC tubulin folding cofactors > cofactor (TFC-D) (1):
DCAR_015895

Cytoskeleton organisation > actin and tubulin folding > post-CCT Tubulin folding pathway > TFC tubulin folding cofactors > cofactor (TFC-E) (2):
DCAR_006209, DCAR_017431
